Pathway: Novobiocin biosynthesis - Metallosphaera sedula DSM 5348
KEGG pathway mse00401
Organism: Metallosphaera sedula DSM 5348 (Prokaryotes > Archaea > Thermoproteota > Metallosphaera)
Genes are placed on KEGG's reference pathway by orthology. The organism may not use every step.
Class: Metabolism > Biosynthesis of other secondary metabolites

[Reactions]
  L-Tyrosine <=> 3-(4-Hydroxyphenyl)pyruvate. L-Tyrosine + 2-Oxoglutarate <=> 3-(4-Hydroxyphenyl)pyruvate + L-Glutamate (R00734, EC 2.6.1.1, 2.6.1.9). Catalysed by aspartate aminotransferase: Msed_1684; histidinol-phosphate aminotransferase: Msed_1942.
  Prephenate => 3-(4-Hydroxyphenyl)pyruvate. Prephenate + NAD+ <=> 3-(4-Hydroxyphenyl)pyruvate + CO2 + NADH + H+ (R01728, EC 1.3.1.12). Catalysed by chorismate mutase / prephenate dehydrogenase: Msed_1877.
